Organism: Zosterops hypoxanthus. Proteins placed by automatic annotation (unreviewed entries).

Other members. Genes: Pisd (ZOSHYP_R06572, A0A7L2KQB6), Pcyt2 (ZOSHYP_R02239, A0A7L2L4V8)

Pathway: phosphatidylethanolamine biosynthesis (phospholipid metabolism) in Zosterops hypoxanthus.
